Path2Models BMID000000140800: Selenocompound metabolism
Organism: Pseudovibrio sp. (strain FO-BEG1)
8 reactions and 7 genes.
The model assigns no subsystems; reactions are grouped by the KEGG pathway of their KEGG reaction, so a group may be only a fragment of its pathway. Arrows are two-way because the pipeline did not curate directions.

1. Hydrogen selenide:NADP+ oxidoreductase, EC 1.8.1.2, 1.8.1.9
   2 H(+) + 3 H2O + 3 NADP(+) + hydrogen selenide ⇌ 5 H(+) + selenous acid + 3 NADPH  (intracellular)
   Genes: PSE_4370

2. L-selenocysteine selenide-lyase (L-alanine-forming), EC 4.4.1.16
   H(+) + L-alanine zwitterion + an oxidized electron acceptor + hydrogen selenide ⇌ AH2 + L-selenocysteine zwitterion  (intracellular)
   Genes: PSE_3002

3. ATP:selenate adenylyltransferase, EC 2.7.7.4
   2 H(+) + selenic acid + ATP ⇌ 2 H(+) + diphosphate(3-) + adenosine 5'-phosphoselenate  (intracellular)
   Genes: PSE_3204 or PSE_3205

4. Selenomethionine:tRNAMet ligase (AMP-forming), EC 6.1.1.10
   diphosphate(3-) + AMP + Sem-tRNA(Met) ⇌ L-selenomethionine + ATP + tRNA(Met)  (intracellular)
   Genes: PSE_3144

5. 5-methyltetrahydropteroyltri-L-glutamate:L-selenohomocysteine Se-methyltransferase, EC 2.1.1.13, 2.1.1.14
   5 H(+) + L-selenomethionine + tetrahydropteroyltri-L-glutamate(4-) ⇌ 5 H(+) + selenohomocysteine + 5-methyltetrahydropteroyltri-L-glutamate(4-)  (intracellular)
   Genes: PSE_4314

6. Selenocystathionine L-homocysteine-lyase (deaminating), EC 4.4.1.8
   2 H(+) + NH4(+) + pyruvate + selenohomocysteine ⇌ 2 H(+) + L-selenocystathionine + H2O  (intracellular)
   Genes: PSE_1673

7. Se-methyl-L-selenocysteine methaneselenol-lyase (deaminating; pyruvate-forming), EC 4.4.1.16
   H2O + Se-methyl-L-selenocysteine zwitterion ⇌ NH4(+) + pyruvate + methylselenol  (intracellular)
   Genes: PSE_3002

8. methaneselenol:NADP+ oxidoreductase, EC 1.8.1.9
   2 H2O + 2 NADP(+) + methylselenol ⇌ 2 H(+) + Methylselenic acid + 2 NADPH  (intracellular)
   Genes: PSE_4370

Genes: PSE_4370, PSE_3144, PSE_3002, PSE_3204, PSE_3205, PSE_1673, PSE_4314